Pentose phosphate pathway in Bacteroides fluxus YIT 12057
Subsystem of AGORA2 Bacteroides fluxus YIT 12057, a genome-scale metabolic model of Bacteroides fluxus YIT 12057, version 2.01. It holds 22 reactions and 23 genes.

1. arabinose isomerase (ARABI), EC 5.3.1.3
   D-Arabinose <-> D-ribulose  (cytosol)

2. D-Ribulokinase (RBK_D), EC 2.7.1.47
   ATP + D-ribulose -> ADP + proton + D-ribulose 5-phosphate(2-)  (cytosol)

3. Ribulose 5-Phosphate 3-Epimerase (RPE), EC 5.1.3.1
   D-ribulose 5-phosphate(2-) <-> D-xylulose 5-phosphate(2-)  (cytosol)
   Genes: g.3281.peg.769 or g.3281.peg.1922

4. Transketolase (TKT1), EC 2.2.1.1
   alpha-D-Ribose 5-phosphate + D-xylulose 5-phosphate(2-) <-> Glyceraldehyde 3-phosphate + Sedoheptulose 7-phosphate  (cytosol)
   Genes: 763034.3.659_42.peg

5. 2-Deoxy-D-ribose-5-phosphate acetaldehyde-lyase (DRPAr), EC 4.1.2.4
   2-deoxy-D-ribose 5-phosphate(2-) <-> Acetaldehyde + Glyceraldehyde 3-phosphate  (cytosol)
   Genes: g.3281.peg.3533

6. 2-dehydro-3-deoxy-D-gluconate-6-phosphate (EDA_R), EC 4.1.2.14
   2-Dehydro-3-deoxy-D-gluconate 6-phosphate <-> Glyceraldehyde 3-phosphate + Pyruvate  (cytosol)
   Genes: 763034.3.910_1.peg

7. Transaldolase (TALA), EC 2.2.1.2
   Glyceraldehyde 3-phosphate + Sedoheptulose 7-phosphate <-> D-Erythrose 4-phosphate + D-Fructose 6-phosphate  (cytosol)
   Genes: 763034.3.823_41.peg

8. Sedoheptulose 1,7-bisphosphate D-glyceraldehyde-3-phosphate-lyase (FBA3), EC 4.1.2.13
   Sedoheptulose 1,7-bisphosphate <-> Dihydroxyacetone phosphate + D-Erythrose 4-phosphate  (cytosol)
   Genes: g.3281.peg.3551 or g.3281.peg.1909

9. Transketolase (TKT2), EC 2.2.1.1
   D-Erythrose 4-phosphate + D-xylulose 5-phosphate(2-) <-> D-Fructose 6-phosphate + Glyceraldehyde 3-phosphate  (cytosol)
   Genes: 763034.3.659_42.peg

10. ATPSedoheptulose 7-phosphate 1-phosphotransferase (PFK_3), EC 2.7.1.11
   ATP + Sedoheptulose 7-phosphate -> ADP + proton + Sedoheptulose 1,7-bisphosphate  (cytosol)
   Genes: g.3281.peg.595 or g.3281.peg.2004

11. Ribose-5-Phosphate Isomerase (RPI), EC 5.3.1.6
   alpha-D-Ribose 5-phosphate <-> D-ribulose 5-phosphate(2-)  (cytosol)
   Genes: 763034.3.660_40.peg

12. Deoxyribokinase (DRBK), EC 2.7.1.15
   ATP + 2-deoxy-D-ribose -> 2-deoxy-D-ribose 5-phosphate(2-) + ADP + proton  (cytosol)
   Genes: g.3281.peg.1612 or g.3281.peg.235

13. 2-Deoxy-D-Ribose 1-Phosphate 1, 5-Phosphomutase Ec:5.4.2.7 (r0570)
   2-Deoxy-D-ribose 1-phosphate <-> 2-deoxy-D-ribose 5-phosphate(2-)  (cytosol)
   Genes: g.3281.peg.285

14. D-Glucono-1,5-lactone lactonohydrolase (G15LACH), EC 3.1.1.17
   Gluconolactone + Water <-> D-gluconate + proton  (cytosol)
   Genes: 763034.3.peg.1530 or 763034.3.peg.1531 or 763034.3.peg.557

15. beta-D-Glucose-6-phosphateNADP+ 1-oxoreductase (G6PBDH), EC 1.1.1.49
   beta-D-glucose 6-phosphate + Nicotinamide adenine dinucleotide phosphate <-> 6-phospho-D-glucono-1,5-lactone + proton + Nicotinamide adenine dinucleotide phosphate - reduced  (cytosol)
   Genes: 763034.3.2814_46.peg

16. 6-Phosphogluconolactonase (PGL), EC 3.1.1.31
   6-phospho-D-glucono-1,5-lactone + Water -> 6-Phospho-D-gluconate + proton  (cytosol)
   Genes: 763034.3.2815_31.peg

17. Phosphogluconate Dehydrogenase (GND), EC 1.1.1.351, 1.1.1.44
   6-Phospho-D-gluconate + Nicotinamide adenine dinucleotide phosphate -> Carbon dioxide + Nicotinamide adenine dinucleotide phosphate - reduced + D-ribulose 5-phosphate(2-)  (cytosol)
   Genes: 763034.3.2813_18.peg

18. glucose 6-phosphate dehydrogenase (G6PDH2)
   D-Glucose 6-phosphate + Nicotinamide adenine dinucleotide phosphate -> 6-phospho-D-glucono-1,5-lactone + proton + Nicotinamide adenine dinucleotide phosphate - reduced  (cytosol)
   Genes: 763034.3.2814_46.peg

19. Phosphopentomutase (PPM), EC 5.4.2.-, 5.4.2.2, 5.4.2.7
   alpha-D-Ribose 1-phosphate <-> alpha-D-Ribose 5-phosphate  (cytosol)
   Genes: g.3281.peg.1281 or g.3281.peg.285

20. Phosphoribosylpyrophosphate Synthetase (PRPPS), EC 2.7.6.1
   ATP + alpha-D-Ribose 5-phosphate <-> AMP + proton + 5-Phospho-alpha-D-ribose 1-diphosphate  (cytosol)
   Genes: g.3281.peg.1676

21. Ribokinase (RBK), EC 2.7.1.15
   ATP + D-ribose -> ADP + proton + alpha-D-Ribose 5-phosphate  (cytosol)
   Genes: g.3281.peg.1612 or g.3281.peg.235

22. Xylulokinase (XYLK), EC 2.7.1.17
   ATP + D-xylulose -> ADP + proton + D-xylulose 5-phosphate(2-)  (cytosol)
   Genes: g.3281.peg.1399

Genes: g.3281.peg.1612, g.3281.peg.235, g.3281.peg.3533, 763034.3.910_1.peg, g.3281.peg.3551, g.3281.peg.1909, 763034.3.peg.1530, 763034.3.peg.1531, 763034.3.peg.557, 763034.3.2814_46.peg, 763034.3.2813_18.peg, g.3281.peg.595, g.3281.peg.2004, 763034.3.2815_31.peg, g.3281.peg.1281, g.3281.peg.285, g.3281.peg.1676, g.3281.peg.769, g.3281.peg.1922, 763034.3.660_40.peg, 763034.3.823_41.peg, 763034.3.659_42.peg, g.3281.peg.1399